A KEGG organism pathway
Organism: Anthonomus grandis grandis (boll weevil) (Eukaryotes > Animals > Insects > Coleoptera)
Genes are placed on KEGG's reference pathway by orthology. The organism may not use every step.
Only part of this genome's gene assignments is listed here.

## Reaction sequence 1
Step 1: Glycine => 5-Aminolevulinate. Succinyl-CoA + Glycine <=> 5-Aminolevulinate + CoA + CO2 (R00830, EC 2.3.1.37). Catalysed by 5-aminolevulinate synthase: 126745535, 126748649.
Step 2: 5-Aminolevulinate => Porphobilinogen. 2 5-Aminolevulinate <=> Porphobilinogen + 2 H2O (R00036, EC 4.2.1.24). Catalysed by porphobilinogen synthase: 126739724.
Step 3: Porphobilinogen => Hydroxymethylbilane. 4 Porphobilinogen + H2O <=> Hydroxymethylbilane + 4 Ammonia (R00084, EC 2.5.1.61). Catalysed by hydroxymethylbilane synthase: l(3)02640 (126735573).
Step 4: Hydroxymethylbilane => Uroporphyrinogen III. Hydroxymethylbilane <=> Uroporphyrinogen III + H2O (R03165, EC 4.2.1.75). Catalysed by uroporphyrinogen-III synthase: 126744460.
Step 5: Uroporphyrinogen III => Coproporphyrinogen III. Uroporphyrinogen III <=> Coproporphyrinogen III + 4 CO2 (R03197, EC 4.1.1.37). Catalysed by uroporphyrinogen decarboxylase: 126748834.
Step 6: Coproporphyrinogen III => Protoporphyrinogen IX. Coproporphyrinogen III + Oxygen <=> Protoporphyrinogen IX + 2 CO2 + 2 H2O (R03220, EC 1.3.3.3). Catalysed by coproporphyrinogen III oxidase: Coprox (126750455).
Step 7: Protoporphyrinogen IX => Protoporphyrin. Protoporphyrinogen IX + 3 Oxygen <=> Protoporphyrin + 3 Hydrogen peroxide (R03222, EC 1.3.3.4). Catalysed by protoporphyrinogen/coproporphyrinogen III oxidase: 126741082.
Step 8: Protoporphyrin => Heme. Protoporphyrin + Fe2+ <=> Heme + 2 H+ (R00310, EC 4.98.1.1). Catalysed by protoporphyrin/coproporphyrin ferrochelatase: 126738921.

## Reaction sequence 2 (genes listed for only part of it)
Step 1: L-Glutamyl-tRNA(Glu) => (S)-4-Amino-5-oxopentanoate. Reaction R04109.
Step 2: (S)-4-Amino-5-oxopentanoate => 5-Aminolevulinate. Reaction R02272.
Step 3: 5-Aminolevulinate => Porphobilinogen. Reaction R00036 (126739724), as in step 2 of reaction sequence 1.
Step 4: Porphobilinogen => Hydroxymethylbilane. Reaction R00084 (l(3)02640), as in step 3 of reaction sequence 1.
Step 5: Hydroxymethylbilane => Uroporphyrinogen III. Reaction R03165 (126744460), as in step 4 of reaction sequence 1.
Step 6: Uroporphyrinogen III => Coproporphyrinogen III. Reaction R03197 (126748834), as in step 5 of reaction sequence 1.
Step 7: Coproporphyrinogen III => Coproporphyrin III. Coproporphyrinogen III + 3 Oxygen <=> Coproporphyrin III + 3 Hydrogen peroxide (R04178, EC 1.3.3.15). Catalysed by protoporphyrinogen/coproporphyrinogen III oxidase: 126741082.
Step 8: Coproporphyrin III => Fe-coproporphyrin III. Fe-coproporphyrin III + 2 H+ <=> Coproporphyrin III + Fe2+ (R11329, EC 4.99.1.9). Catalysed by protoporphyrin/coproporphyrin ferrochelatase: 126738921.
Step 9: Fe-coproporphyrin III => Heme. Reaction R11522.

## Further reactions
L-Glutamate => L-Glutamyl-tRNA(Glu). tRNA(Glu) + L-Glutamate + ATP <=> L-Glutamyl-tRNA(Glu) + Diphosphate + AMP (R05578, EC 6.1.1.17). Catalysed by glutamyl-tRNA synthetase: GluRS-m (126743816); bifunctional glutamyl/prolyl-tRNA synthetase: 126750702.
Cob(II)yrinate a,c diamide => Adenosyl cobyrinate a,c diamide. 2 ATP + 2 Cob(II)yrinate a,c diamide + [Reduced NADPH---hemoprotein reductase] <=> 2 Triphosphate + 2 Adenosyl cobyrinate a,c diamide + [Oxidized NADPH---hemoprotein reductase] (R12184, EC 2.5.1.17). Catalysed by cob(I)alamin adenosyltransferase: 126740525.
Cob(I)yrinate a,c diamide => Adenosyl cobyrinate a,c diamide. Cob(I)yrinate a,c diamide + ATP <=> Adenosyl cobyrinate a,c diamide + Triphosphate (R05220, EC 2.5.1.17). Catalysed by cob(I)alamin adenosyltransferase: 126740525.
Uroporphyrinogen I => Coproporphyrinogen I. Uroporphyrinogen I <=> Coproporphyrinogen I + 4 CO2 (R04972, EC 4.1.1.37). Catalysed by uroporphyrinogen decarboxylase: 126748834.
Fe2+ => Fe3+. Oxygen + 4 Fe2+ + 4 H+ <=> 4 Fe3+ + 2 H2O (R00078, EC 1.16.3.1). Catalysed by ferritin heavy chain: Fer3HCH (126738471), 126738636, Fer1HCH (126740267); frataxin: 126736076.
Biliverdin => Bilirubin. Bilirubin + NAD+ <=> Biliverdin + NADH + H+ (R02391, EC 1.3.1.24). Catalysed by biliverdin reductase / flavin reductase: 126736645.
Bilirubin => Bilirubin beta-diglucuronide. 2 UDP-glucuronate + Bilirubin <=> 2 UDP + Bilirubin beta-diglucuronide (R02389, EC 2.4.1.17). Catalysed by glucuronosyltransferase: 126735957, 126739701, 126740874, 126741165, Ugt36E1 (126742913), 126747290, 126747293, 126747552, 126747833, 126749482, 126750108, 126750350.
Bilirubin beta-diglucuronide => D-Urobilinogen. Bilirubin beta-diglucuronide + 2 H2O + 3 Reduced acceptor <=> D-Urobilinogen + 2 D-Glucuronate + 3 Acceptor (R04979, EC 3.2.1.31). Catalysed by beta-glucuronidase: 126741183, 126741345, 126744031.
Biliverdin => Bilirubin. Bilirubin + NADP+ <=> Biliverdin + NADPH + H+ (R02393, EC 1.3.1.24). Catalysed by biliverdin reductase / flavin reductase: 126736645.
Heme => Cytochrome c. Cytochrome c <=> Apocytochrome c + Heme (R02480, EC 4.4.1.17). Catalysed by cytochrome c heme-lyase: Cchl (126741973).
Heme => Heme O. Heme + H2O + trans,trans-Farnesyl diphosphate <=> Heme O + Diphosphate (R07411, EC 2.5.1.141). Catalysed by heme o synthase: Cox10 (126748976).
Heme O => Heme A. Heme O + H2O + 2 Acceptor <=> Heme A + 2 Reduced acceptor (R07412, EC 1.17.99.9). Catalysed by heme a synthase: 126734391.
Cob(I)alamin => Cobamide coenzyme. ATP + Cob(I)alamin <=> Triphosphate + Cobamide coenzyme (R01492, EC 2.5.1.17). Catalysed by cob(I)alamin adenosyltransferase: 126740525.
Cobinamide => Adenosyl cobinamide. ATP + Cobinamide <=> Triphosphate + Adenosyl cobinamide (R07268, EC 2.5.1.17). Catalysed by cob(I)alamin adenosyltransferase: 126740525.

The pathway described above: Porphyrin metabolism - Anthonomus grandis grandis (boll weevil)
KEGG pathway agrg00860
Class: Metabolism > Metabolism of cofactors and vitamins

Porphyrins are a group of chemical compounds with the backbone ring structure consisting of four linked pyrrole units. Metal complexes of porphyrins, as well as those of corrinoids with the one-carbon shorter ring structure, play important biological roles. They include iron-containing heme, magnesium-containing chlorophyll, nickel-containing coenzyme F430 and cobalt-containing cobamide (such as vitamin B12 coenzyme) as shown in this map.

## Modules complete in this genome
Heme biosynthesis, animals and fungi, glycine => heme (M00868)
